# Fusobacterium nucleatum S-V3

Carbohydrate-active enzymes of this genome, by CAZy family (locus or protein name [GenBank protein]).
Taxonomy ID: 851
Lineage: cellular organisms; Bacteria; Fusobacteriati; Fusobacteriota; Fusobacteriia; Fusobacteriales; Fusobacteriaceae; Fusobacterium
Glycoside Hydrolases (GH) in 6 proteins; GlycosylTransferases (GT) in 22 proteins; Carbohydrate Esterases (CE) in 3 proteins; Carbohydrate-Binding Modules (CBM) in 3 proteins

GH73 (1): FNSV3_01270 [BEP04780.1]
GH77 (1): FNSV3_07760 (MalQ) [BEP05429.1]
GH191 (2): FNSV3_12930 [BEP05946.1]; FNSV3_04760 [BEP05129.1]
GT2 (3): FNSV3_01680 [BEP04821.1]; FNSV3_05120 [BEP05165.1]; FNSV3_09840 [BEP05637.1]
GT4 (2): FNSV3_11330 [BEP05786.1]; FNSV3_12960 (PelF) [BEP05949.1]
GT4+CE4 (1): FNSV3_12860 [BEP05939.1]
GT5 (1): FNSV3_07710 [BEP05424.1]
GT9 (5): FNSV3_11340 [BEP05787.1]; FNSV3_08910 [BEP05544.1]; FNSV3_05160 [BEP05169.1]; FNSV3_05130 [BEP05166.1]; FNSV3_05140 [BEP05167.1]
GT19 (1): FNSV3_05570 (LpxB) [BEP05210.1]
GT28 (1): FNSV3_14530 (MurG) [BEP06106.1]
GT30 (1): FNSV3_00920 (TrmB) [BEP04745.1]
GT35 (1): FNSV3_07750 [BEP05428.1]
GT51 (2): FNSV3_04980 [BEP05151.1]; FNSV3_05430 (PbpC) [BEP05196.1]
GT104 (1): FNSV3_06330 (EarP) [BEP05286.1]
GT119 (2): FNSV3_09200 (RodA) [BEP05573.1]; FNSV3_17820 [BEP06435.1]
GT121 (1): FNSV3_11300 [BEP05783.1]
CE9 (1): FNSV3_10150 (NagA) [BEP05668.1]
CE11 (1): FNSV3_05530 (LpxC) [BEP05206.1]
CBM48+GH13 (2): FNSV3_07740 (GlgB) [BEP05427.1]; FNSV3_07090 [BEP05362.1]
CBM50 (1): FNSV3_04580 [BEP05111.1]